# Biosynthesis of vancomycin group antibiotics - Nocardioides dongxiaopingii
KEGG pathway noo01055
Organism: Nocardioides dongxiaopingii (Prokaryotes > Bacteria > Actinomycetota > Nocardioides)
The steps and any description are KEGG's general ones. This genome's genes are matched to them by orthology.
Class: Metabolism > Metabolism of terpenoids and polyketides

Reactions
dTDP-glucose => dTDP-4-oxo-6-deoxy-D-glucose. dTDP-glucose <=> dTDP-4-oxo-6-deoxy-D-glucose + H2O (R06513, EC 4.2.1.46). Catalysed by dTDP-glucose 4,6-dehydratase: rfbB (FE634_18090).
(S)-4-Hydroxymandelate => 4-Hydroxyphenylglyoxylate. (S)-4-Hydroxymandelate + Oxygen <=> 4-Hydroxyphenylglyoxylate + Hydrogen peroxide (R06633, EC 1.1.3.46). Catalysed by 4-hydroxymandelate oxidase: FE634_08345.
